Lipoprotein biosynthesis (signal peptide cleavage) in Faecalibacter macacae

Class: Protein modification. Proteins placed by automatic annotation (unreviewed entries).

Other members. Genes: lspA (EAH69_02410, A0A3L9MH29)
